1-deoxy-D-xylulose 5-phosphate biosynthesis in Paenarthrobacter aurescens

Class: Metabolic intermediate biosynthesis. Proteins placed by automatic annotation (unreviewed entries).

Sub-pathway: 1-deoxy-D-xylulose 5-phosphate from D-glyceraldehyde 3-phosphate and pyruvate
Step 1 of 1: 1-deoxy-D-xylulose-5-phosphate synthase (EC 2.2.1.7). Genes: dxs2 (AAU01_08680, A0A4Y3NA03)
  D-glyceraldehyde 3-phosphate + pyruvate + H(+) = 1-deoxy-D-xylulose 5-phosphate + CO2 [RHEA:12605]
